One subsystem of EMBL GEMs Desulfobacter vibrioformis DSM 8776, a genome-scale metabolic model of Desulfobacter vibrioformis DSM 8776: 29 reactions and 26 genes.
The model file names no subsystems; reactions are grouped by the subsystem or pathway that their identifiers have in BiGG, VMH, KEGG or MetaCyc, so a group may be only a fragment of its pathway.

reaction | equation | compartment | EC | gene rule | PMID
Calcium / sodium antiporter (1:1) | Calcium [cytosol] + Sodium [periplasm] <-> Sodium [cytosol] + Calcium [periplasm] | several | - | WP_084691639.1 | -
Chloride transport out via proton antiport (2:1) (periplasm) | H+ [cytosol] + 2 Chloride [periplasm] -> 2 Chloride [cytosol] + H+ [periplasm] | several | - | WP_035242713.1 | -
Enterochelin Esterase | Enterochelin + 3 H2O -> 3 2,3-dihydroxybenzoylserine + 3 H+ | cytosol | 3.1.1 | - | -
FMNH2-dependent monooxygenase (methanesulfonate) | Reduced FMN + Methanesulfonate + O2 -> Formaldehyde + FMN + H+ + H2O + Sulfite | cytosol | 1.14.14.5 | - | -
FMNH2-dependent monooxygenase (butanesulfonate) | Butanesulfonate + Reduced FMN + O2 -> Butanal + FMN + H+ + H2O + Sulfite | cytosol | 1.14.14.5 | - | -
Iron (II) transport via ABC system (periplasm) | ATP [cytosol] + H2O [cytosol] + Fe2+ [periplasm] -> ADP [cytosol] + Fe2+ [cytosol] + H+ [cytosol] + Phosphate [cytosol] | several | - | WP_035238278.1 | -
Magnesium (Mg+2) ABC transporter (ubtake, periplasm) | ATP [cytosol] + H2O [cytosol] + Magnesium [periplasm] -> ADP [cytosol] + H+ [cytosol] + Magnesium [cytosol] + Phosphate [cytosol] | several | 3.6.3.2 | WP_035236516.1 | -
Molybdate transport via ABC system (periplasm) | ATP [cytosol] + H2O [cytosol] + Molybdate [periplasm] -> ADP [cytosol] + H+ [cytosol] + Molybdate [cytosol] + Phosphate [cytosol] | several | 3.6.3.29 | WP_035240239.1 and WP_051958071.1 and WP_051958072.1 | -
Sodium proton antiporter (H:NA is 1.5) (periplasm) | 2 Sodium [cytosol] + 3 H+ [periplasm] -> 3 H+ [cytosol] + 2 Sodium [periplasm] | several | - | WP_035237513.1 | -
Sodium proton antiporter (H:NA is 2) (periplasm) | Sodium [cytosol] + 2 H+ [periplasm] -> 2 H+ [cytosol] + Sodium [periplasm] | several | - | WP_035237590.1 | -
Sodium transport out via proton antiport (cytoplasm to periplasm) | Sodium [cytosol] + H+ [periplasm] -> H+ [cytosol] + Sodium [periplasm] | several | - | WP_035239810.1 or WP_084691847.1 | -
Ammonia reversible transport (periplasm) | Ammonium [periplasm] <-> Ammonium [cytosol] | several | - | WP_035237864.1 (can also be spontaneous) | -
Phosphate transport via ABC system (uptake, periplasm) | ATP [cytosol] + H2O [cytosol] + Phosphate [periplasm] -> ADP [cytosol] + H+ [cytosol] + 2 Phosphate [cytosol] | several | 3.6.3.27 | WP_035237195.1 and WP_035237197.1 and WP_035237199.1 and WP_084691727.1 | -
Salmochelin S4 Fe III transport via ABC system periplasm | ATP [cytosol] + H2O [cytosol] + Salmochelin-S4-Fe-III [periplasm] -> ADP [cytosol] + H+ [cytosol] + Phosphate [cytosol] + Salmochelin-S4-Fe-III [cytosol] | several | - | - | -
Salmochelin S4 Fe III reduction Fe III unloading | Reduced riboflavin + 2 Salmochelin-S4-Fe-III -> 2 Fe2+ + 2 H+ + Riboflavin + 2 Salmochelin-S4 | cytosol | - | - | -
Salmochelin S4 transport secretion periplasm | H+ [periplasm] + Salmochelin-S4 [periplasm] -> H+ [cytosol] + Salmochelin-S4 [extracellular space] | several | - | - | -
Sulfate transport via ABC system (periplasm) | ATP [cytosol] + H2O [cytosol] + Sulfate [periplasm] -> ADP [cytosol] + H+ [cytosol] + Phosphate [cytosol] + Sulfate [cytosol] | several | 3.6.3.25 | WP_035240239.1 and WP_051958071.1 and WP_051958072.1 | -
Cadmium (Cd+2) ABC transporter (periplasm) | ATP [cytosol] + Cadmium [cytosol] + H2O [cytosol] -> ADP [cytosol] + H+ [cytosol] + Phosphate [cytosol] + Cadmium [periplasm] | several | 3.6.3.46 | WP_051958013.1 | -
Cadmium (+2) transport in via permease (no H+) | Cadmium [periplasm] -> Cadmium [cytosol] | several | - | - | -
Cobalt (Co+2) ABC transporter (periplasm) | ATP [cytosol] + Co2+ [cytosol] + H2O [cytosol] -> ADP [cytosol] + H+ [cytosol] + Phosphate [cytosol] + Co2+ [periplasm] | several | - | WP_051958013.1 | -
Cobalt II transport via ABC system periplasm I | ATP [cytosol] + H2O [cytosol] + Co2+ [periplasm] -> ADP [cytosol] + Co2+ [cytosol] + H+ [cytosol] + Phosphate [cytosol] | several | - | WP_035241787.1 and WP_035241793.1 and WP_035241796.1 | -
Copper (Cu+2) ABC transporter (periplasm) | ATP [cytosol] + Cu2+ [cytosol] + H2O [cytosol] -> ADP [cytosol] + H+ [cytosol] + Phosphate [cytosol] + Cu2+ [periplasm] | several | 3.6.3.4 | WP_051958013.1 | -
Copper transport in via permease (no H+) | Cu2+ [periplasm] -> Cu2+ [cytosol] | several | - | - | -
Potassium transport in via proton symport (periplasm) | H+ [periplasm] + Potassium [periplasm] -> H+ [cytosol] + Potassium [cytosol] | several | - | WP_035240317.1 or WP_084691680.1 | -
Potassium transport out via proton antiport (periplasm) | Potassium [cytosol] + H+ [periplasm] -> H+ [cytosol] + Potassium [periplasm] | several | - | WP_035237056.1 or WP_084691847.1 | -
Nickle (Ni+2) ABC transporter (periplasm) | ATP [cytosol] + H2O [cytosol] + Nickel [cytosol] -> ADP [cytosol] + H+ [cytosol] + Phosphate [cytosol] + Nickel [periplasm] | several | 3.6.3.24 | WP_051958013.1 | -
Nickel transport via ABC system (uptake, periplasm) | ATP [cytosol] + H2O [cytosol] + Nickel [periplasm] -> ADP [cytosol] + H+ [cytosol] + Nickel [cytosol] + Phosphate [cytosol] | several | 3.6.3.24 | WP_035241787.1 and WP_035241793.1 and WP_035241796.1 | -
Zinc (Zn+2) ABC transporter, efflux (periplasm) | ATP [cytosol] + H2O [cytosol] + Zinc [cytosol] -> ADP [cytosol] + H+ [cytosol] + Phosphate [cytosol] + Zinc [periplasm] | several | 3.6.3.5 | WP_051958013.1 | -
Zinc (Zn+2) transport via ABC system (periplasm) | ATP [cytosol] + H2O [cytosol] + Zinc [periplasm] -> ADP [cytosol] + H+ [cytosol] + Phosphate [cytosol] + Zinc [cytosol] | several | 3.6.3.5 | WP_035237871.1 and WP_035237875.1 and WP_035237878.1 | -

Subsystem: Inorganic Ion Transport and Metabolism